One subsystem of EMBL GEMs Bifidobacterium commune R 52791, a genome-scale metabolic model of Bifidobacterium commune R 52791: 12 reactions and 14 genes.
The model file names no subsystems; reactions are grouped by the subsystem or pathway that their identifiers have in BiGG, VMH, KEGG or MetaCyc, so a group may be only a fragment of its pathway.

- L-Aspartate + ATP ⇌ 4-Phospho-L-aspartate + ADP in the cytosol. Aspartate kinase (EC 2.7.2.4), encoded by WP_091846946.1 or WP_091847529.1.
- L-Aspartate 4-semialdehyde + NADP+ + Phosphate ⇌ 4-Phospho-L-aspartate + H+ + NADPH in the cytosol. Aspartate-semialdehyde dehydrogenase (EC 1.2.1.11), encoded by WP_091846947.1.
- L-Homoserine + NADP+ ⇌ L-Aspartate 4-semialdehyde + H+ + NADPH in the cytosol. Homoserine dehydrogenase (NADPH) (EC 1.1.1.3), encoded by WP_091847793.1.
- L-Aspartate 4-semialdehyde + Pyruvate → 2,3-Dihydrodipicolinate + H+ + 2 H2O in the cytosol. Dihydrodipicolinate synthase, encoded by WP_091846959.1.
- 2,3-Dihydrodipicolinate + H+ + NADPH → NADP+ + 2,3,4,5-Tetrahydrodipicolinate in the cytosol. Dihydrodipicolinate reductase (NADPH) (EC 1.3.1.26), encoded by WP_091846958.1.
- H2O + Succinyl-CoA + 2,3,4,5-Tetrahydrodipicolinate → CoA + N-Succinyl-2-L-amino-6-oxoheptanedioate in the cytosol. Tetrahydrodipicolinate succinylase (EC 2.3.1.117), encoded by WP_091847463.1.
- 2-Oxoglutarate + N-Succinyl-LL-2,6-diaminoheptanedioate ⇌ L-Glutamate + N-Succinyl-2-L-amino-6-oxoheptanedioate in the cytosol. Succinyldiaminopimelate transaminase (EC 2.6.1.17), encoded by WP_091847728.1.
- ATP + L-Homoserine → ADP + H+ + O-Phospho-L-homoserine in the cytosol. Homoserine kinase (EC 2.7.1.39), encoded by WP_091847933.1.
- H2O + O-Phospho-L-homoserine → Phosphate + L-Threonine in the cytosol. Threonine synthase (EC 4.2.3.1), encoded by WP_091847233.1.
- H2O + N-Succinyl-LL-2,6-diaminoheptanedioate → LL-2,6-Diaminoheptanedioate + Succinate in the cytosol. Succinyl-diaminopimelate desuccinylase (EC 3.5.1.18), encoded by WP_091847372.1 or WP_091847791.1.
- LL-2,6-Diaminoheptanedioate ⇌ Meso-2,6-Diaminoheptanedioate in the cytosol. Diaminopimelate epimerase (EC 5.1.1.7), encoded by WP_091846998.1.
- Meso-2,6-Diaminoheptanedioate + H+ → CO2 + L-Lysine in the cytosol. Diaminopimelate decarboxylase (EC 4.1.1.20), encoded by WP_091847794.1.

Subsystem: Threonine and Lysine Metabolism